Pathway: Cutin, suberine and wax biosynthesis - Aristolochia californica
KEGG pathway acak00073
Organism: Aristolochia californica (Eukaryotes > Plants > other Core angiosperms > Birthwort family)
Projected from a reference pathway through KEGG orthologs, so not all of it need apply to this organism.
Only part of this genome's gene assignments is listed here.
Class: Metabolism > Lipid metabolism

## Reactions
* Long-chain aldehyde => Alkane. Long-chain aldehyde <=> Alkane + CO (R09466, EC 4.1.99.5). Catalysed by aldehyde decarbonylase: 137952780.
* Long-chain acyl-CoA + Primary alcohol => Wax ester. Long-chain acyl-CoA + Long-chain alcohol <=> CoA + Wax ester (R13459, EC 2.3.1.75). Catalysed by long-chain-alcohol O-fatty-acyltransferase: 137965996.
* Hexadecanoic acid => 16-Hydroxypalmitate. Hexadecanoic acid + [Reduced NADPH---hemoprotein reductase] + Oxygen <=> 16-Hydroxypalmitate + [Oxidized NADPH---hemoprotein reductase] + H2O (R09451, EC 1.14.14.80). Catalysed by long-chain fatty acid omega-monooxygenase: 137937832.
* Feruloyl-CoA + 16-Hydroxypalmitate => 16-Feruloyloxypalmitate. Feruloyl-CoA + 16-Hydroxypalmitate <=> CoA + 16-Feruloyloxypalmitate (R09106, EC 2.3.1.188). Catalysed by omega-hydroxypalmitate O-feruloyl transferase: 137963537.
* 16-Hydroxypalmitate => 10,16-Dihydroxyhexadecanoic acid. 16-Hydroxypalmitate + NADPH + Oxygen + H+ <=> 10,16-Dihydroxyhexadecanoic acid + NADP+ + H2O (R09460, EC 1.14.-.-). Catalysed by cytochrome P450 family 77 subfamily A: 137965548.
* (9Z)-Octadecenoic acid => 18-Hydroxyoleate. (9Z)-Octadecenoic acid + [Reduced NADPH---hemoprotein reductase] + Oxygen <=> 18-Hydroxyoleate + [Oxidized NADPH---hemoprotein reductase] + H2O (R09452, EC 1.14.14.80). Catalysed by long-chain fatty acid omega-monooxygenase: 137937832.
* 18-Hydroxyoleate => 9,10-Epoxy-18-hydroxystearate. 18-Hydroxyoleate + Lipid hydroperoxide <=> 9,10-Epoxy-18-hydroxystearate + Alcohol (R09463, EC 1.11.2.3). Catalysed by peroxygenase: 137948707.
* (9Z)-Octadecenoic acid => 9,10-Epoxystearate. (9Z)-Octadecenoic acid + Lipid hydroperoxide <=> 9,10-Epoxystearate + Alcohol (R09462, EC 1.11.2.3). Catalysed by peroxygenase: 137948707.
